Regulon: Solyc09g008850.2 targets
Species: Solanum lycopersicum
Database: PlantRegMap
Method: promoter scan with the factor's binding motif, no further support

Genes with the motif in their promoter (272):
Solyc03g025800.2, Solyc06g063020.2, Solyc07g053580.1, Solyc08g045630.1, Solyc08g080610.1, Solyc07g049540.1, Solyc11g005380.1, Solyc03g044720.1, Solyc11g071820.1, Solyc11g011760.1, Solyc09g009840.1, CNX61.0, Solyc10g050420.1, Solyc08g075720.1, Solyc03g044480.2, Solyc07g007040.2, Solyc12g010660.1, Solyc01g098130.2, Solyc09g061860.2, Solyc06g009370.2, Solyc02g043940.1, MYB21, ARF9, Solyc05g051000.2, Solyc12g009010.1,
Solyc00g123030.1, Solyc04g072200.1, Solyc09g031700.2, Solyc06g060080.2, Solyc06g060440.1, Solyc06g063050.2, Solyc06g072610.2, Solyc06g008310.2, Solyc11g045200.1, Solyc07g063520.2, Solyc06g069110.2, Solyc00g008070.1, Solyc01g091750.2, Solyc01g106190.2, Solyc06g036170.1, Solyc04g063290.2, Solyc05g008520.2, Solyc09g075330.2, Solyc01g056950.1, Solyc01g006500.2, Solyc06g063160.1, Solyc11g006220.1, Solyc05g009890.1, Solyc02g089960.2, Solyc00g099570.1,
Solyc03g032010.2, Solyc03g093110.2, Solyc11g018630.1, Solyc06g071630.1, Solyc00g124850.1, Solyc11g073080.1, Solyc11g032220.1, Solyc03g115640.2, Solyc09g059590.1, Solyc10g046980.1, Solyc08g068040.2, Solyc00g126420.1, Solyc02g036440.2, Solyc10g083160.1, Solyc07g042290.1, Solyc09g042320.1, Solyc03g013520.1, Solyc03g097700.2, Solyc06g062580.2, Solyc07g005550.2, Solyc00g090110.1, Solyc05g043190.2, Solyc06g068240.2, Solyc11g008070.1, Solyc03g114300.2,
Solyc12g099890.1, Solyc00g014850.1, Solyc07g017630.1, Solyc05g013880.1, Solyc11g071910.1, Solyc01g079430.2, LHCP, Solyc03g093080.2, Solyc11g011600.1, Solyc10g055780.1, Solyc04g064860.1, Solyc06g076620.2, Solyc00g007050.1, Solyc01g087900.2, Solyc11g072510.1, Solyc02g067870.2, Solyc07g005170.1, Solyc05g043440.1, Solyc01g006000.2, Solyc07g005120.2, Solyc12g088160.1, Solyc08g006250.1, Solyc10g081000.1, TFIIIA, Solyc03g119950.1,
Solyc01g097320.2, Solyc01g068360.2, Solyc09g064870.2, Solyc10g078280.2, Solyc12g037970.1, Solyc12g009050.1, Solyc12g043100.1, Solyc09g005930.2, Solyc10g045020.1, Solyc11g069340.1, Solyc01g008100.2, Solyc08g077140.1, SDH, Solyc10g017490.1, Solyc05g021500.1, Solyc08g074240.2, Solyc06g019180.1, Solyc06g076590.2, Solyc11g006010.1, Solyc06g066180.2, Solyc03g083210.2, Solyc01g067720.2, Solyc02g094190.2, Solyc04g080680.2, Solyc09g072520.1,
Solyc05g052670.1, Solyc00g025520.1, Solyc03g097530.2, Solyc07g007700.1, Solyc09g083320.1, Solyc10g085180.1, Solyc04g008680.2, Solyc11g065160.1, Solyc02g069170.1, Solyc01g005780.1, Solyc10g050870.1, Solyc05g008760.2, Solyc07g054600.2, Solyc12g009900.1, Solyc11g027750.1, Solyc00g112500.1, Solyc00g104940.1, Solyc06g054360.1, Solyc09g007130.2, Solyc07g006180.2, Solyc12g019330.1, Solyc06g035970.2, Solyc07g008860.2, Solyc07g009440.1, Solyc05g052420.1,
Solyc08g021800.1, Solyc11g065490.1, Solyc09g014550.2, Solyc10g080120.1, Solyc02g090860.2, Solyc05g052980.2, Solyc09g030440.1, Solyc08g074300.2, Solyc12g099100.1, Solyc04g009870.1, Solyc02g079790.2, Solyc01g086750.2, Solyc07g052950.2, Solyc01g006710.2, Solyc06g073610.2, Solyc03g081230.1, Solyc11g065220.1, Solyc04g008580.2, Solyc01g065990.1, Solyc08g008160.2, Solyc07g042850.2, Solyc12g014010.1, Solyc01g079440.1, Solyc08g081370.1, Solyc00g286020.1,
Solyc08g075090.2, krp4, Solyc01g057100.1, Solyc02g082880.2, Solyc12g043020.1, Solyc11g008390.1, Solyc08g047970.1, Solyc00g124840.1, Solyc00g041200.1, Solyc00g005130.1, Solyc12g087830.1, Solyc03g113320.1, Solyc12g005790.1, Solyc04g082540.1, Solyc08g069090.1, Solyc11g071780.1, Solyc09g010520.2, Solyc04g016160.2, Solyc00g217960.1, TCP20, Solyc11g045440.1, Solyc03g026210.2, Solyc02g049100.1, Solyc07g065880.2, Solyc11g066620.1,
Solyc12g008970.1, Solyc08g014300.2, Solyc09g075220.1, Solyc06g064640.2, Solyc07g006920.2, Solyc06g053920.2, Solyc12g010180.1, Solyc05g023950.1, Solyc09g075870.1, Solyc06g009490.2, Solyc01g011270.1, Solyc00g025530.1, Solyc04g079460.1, Solyc03g097460.2, Solyc09g074070.1, Solyc10g081700.1, Solyc01g106180.1, Solyc10g007040.2, Solyc06g008740.2, Solyc11g065610.1, Solyc04g007510.2, Solyc08g076420.2, Solyc07g065080.2, Solyc08g065440.2, Solyc06g009440.1,
Solyc06g074840.2, Solyc03g005920.2, Solyc02g090090.2, Solyc02g079970.2, Solyc08g075590.1, Solyc00g010420.1, Solyc03g045090.2, ERF-F7, Solyc10g085220.1, Solyc01g102610.2, Solyc10g061890.1, Solyc01g007180.2, Solyc12g038060.1, Solyc10g047570.1, Solyc00g269810.1, Solyc06g060690.2, Solyc10g078260.1, Solyc04g074460.1, Solyc04g026140.1, Solyc08g015900.1, Solyc01g102330.2, Solyc05g009820.2, Solyc06g076450.2, Solyc02g063030.2, Solyc03g113190.1,
Solyc07g039500.2, Solyc01g017040.1, Solyc12g014110.1, Solyc08g082350.2, Solyc06g064450.2, Solyc02g076630.1, Solyc02g088120.2, Solyc11g012020.1, Solyc07g021300.1, Solyc06g035670.1, Solyc04g016410.2, Solyc10g074900.1, Solyc04g007530.2, F3'H, Solyc03g111520.1, Solyc04g008450.2, GRXS25, Solyc02g085680.1, Solyc01g009210.1, Solyc02g088540.2, Solyc01g057510.1, Solyc04g014250.2
